Protein biosynthesis > ribosome biogenesis > large ribosomal subunit (LSU) > LSU processome > 60S ribosomal subunit cytoplasmic maturation > ribosome assembly factor (eIF6)
Coffea canephora, MapMan bin assignment (PLAZA 5.0)

Identifier: 17.1.2.2.3.8
Parent bin: Protein biosynthesis > ribosome biogenesis > large ribosomal subunit (LSU) > LSU processome > 60S ribosomal subunit cytoplasmic maturation

Genes assigned to this bin (2):
- Cc07_g12120
- Cc07_g12140
